A KEGG organism pathway
Organism: Myotis davidii (David's myotis) (Eukaryotes > Animals > Mammals > Chiroptera)
The steps and any description are KEGG's general ones. This genome's genes are matched to them by orthology.

## Reaction sequence 1
1. sn-Glycerol 3-phosphate => 1-Acyl-sn-glycerol 3-phosphate. sn-Glycerol 3-phosphate + Acyl-CoA <=> 1-Acyl-sn-glycerol 3-phosphate + CoA (R00851, EC 2.3.1.15). Catalysed by glycerol-3-phosphate O-acyltransferase 1/2: GPAT2 (102761765), GPAM (102774467); glycerol-3-phosphate O-acyltransferase 3/4: GPAT4 (102754070), GPAT3 (102770982).
2. 1-Acyl-sn-glycerol 3-phosphate => Phosphatidate. Phosphatidate + CoA <=> 1-Acyl-sn-glycerol 3-phosphate + Acyl-CoA (R02241, EC 2.3.1.51). Catalysed by lysophosphatidate acyltransferase: AGPAT2 (102759634), AGPAT1 (102768385); lysocardiolipin and lysophospholipid acyltransferase: LCLAT1 (102757823); lysophospholipid acyltransferase 1/2: MBOAT2 (102766825), MBOAT1 (102774453); lysophosphatidic acid acyltransferase / lysophosphatidylinositol acyltransferase: AGPAT3 (102756653), AGPAT4 (102757678); lysophosphatidiate acyltransferase: AGPAT5 (102771591).
3. Phosphatidate => 1,2-Diacyl-sn-glycerol. Phosphatidate + H2O <=> 1,2-Diacyl-sn-glycerol + Orthophosphate (R02239, EC 3.1.3.4). Catalysed by phospholipid phosphatase: PLPP1 (102751980), PLPP2 (102758376), PLPP3 (102774584); phosphatidate phosphatase LPIN: LPIN2 (102752943), LPIN3 (102756961), LPIN1 (102764739); diacylglycerol diphosphate phosphatase / phosphatidate phosphatase: PLPP5 (102760842).
4. 1,2-Diacyl-sn-glycerol => Triacylglycerol. Triacylglycerol + CoA <=> 1,2-Diacyl-sn-glycerol + Acyl-CoA (R02251, EC 2.3.1.20). Catalysed by diacylglycerol O-acyltransferase 1: DGAT1 (102769363); diacylglycerol O-acyltransferase 2: DGAT2 (102753473); 2-acylglycerol O-acyltransferase 3: MOGAT3 (102755787).

## Reaction sequence 2
1. Triacylglycerol => 1,2-Diacyl-sn-glycerol. Triacylglycerol + H2O <=> 1,2-Diacyl-sn-glycerol + Fatty acid (R02250, EC 3.1.1.3). Catalysed by pancreatic triacylglycerol lipase: PNLIP (102771904); pancreatic lipase-related protein 1: PNLIPRP1 (102772184); pancreatic lipase-related protein 3: PNLIPRP3 (102771624); gastric triacylglycerol lipase: LIPF (102755893); patatin-like phospholipase domain-containing protein 2: PNPLA2 (102764823); hepatic triacylglycerol lipase: LIPC (102754538); endothelial lipase: LIPG (102757333).
2. 1,2-Diacyl-sn-glycerol => 1-Acylglycerol. 1,2-Diacyl-sn-glycerol + H2O <=> 1-Acylglycerol + Fatty acid (R02687, EC 3.1.1.3). Catalysed by pancreatic triacylglycerol lipase: PNLIP; pancreatic lipase-related protein 1: PNLIPRP1; pancreatic lipase-related protein 3: PNLIPRP3; gastric triacylglycerol lipase: LIPF; patatin-like phospholipase domain-containing protein 2: PNPLA2; hepatic triacylglycerol lipase: LIPC; endothelial lipase: LIPG.
3. 1-Acylglycerol => Glycerol. 1-Acylglycerol + H2O <=> Glycerol + Fatty acid (R01351, EC 3.1.1.23). Catalysed by acylglycerol lipase: MGLL (102771724); abhydrolase domain-containing protein 16A: ABHD16A (102771006).

## Further reactions
- 1-Acylglycerol => 1-Acyl-sn-glycerol 3-phosphate. ATP + 1-Acylglycerol <=> ADP + 1-Acyl-sn-glycerol 3-phosphate (R02757, EC 2.7.1.94). Catalysed by acylglycerol kinase: AGK (102772363).
- 1-Acylglycerol => 1,2-Diacyl-sn-glycerol. Acyl-CoA + 1-Acylglycerol <=> CoA + 1,2-Diacyl-sn-glycerol (R03755, EC 2.3.1.22). Catalysed by 2-acylglycerol O-acyltransferase 3: MOGAT3; 2-acylglycerol O-acyltransferase 2: MOGAT2 (102753751); 2-acylglycerol O-acyltransferase 1: MOGAT1 (102772777); DGAT1/2-independent enzyme synthesizing storage lipids: TMEM68 (102756310).
- 1,2-Diacyl-sn-glycerol => Phosphatidate. ATP + 1,2-Diacyl-sn-glycerol <=> ADP + Phosphatidate (R02240, EC 2.7.1.107). Catalysed by diacylglycerol kinase (ATP): DGKI (102751492), DGKQ (102752015), DGKA (102756009), DGKK (102761633), DGKB (102767293), DGKE (102767846), DGKD (102770762), DGKG (102770806), DGKZ (102772231), DGKH (102774317).
- Digalactosyl-diacylglycerol => 1,2-Diacyl-3-beta-D-galactosyl-sn-glycerol. Digalactosyl-diacylglycerol + H2O <=> 1,2-Diacyl-3-beta-D-galactosyl-sn-glycerol + D-Galactose (R04470, EC 3.2.1.22). Catalysed by alpha-galactosidase: GLA (102757991).
- Triacylglycerol => Fatty acid + 1,2-Diacyl-sn-glycerol. Glycerol + Fatty acid <=> Triacylglycerol (R01350, EC 3.1.1.34). Catalysed by lipoprotein lipase: LPL (102759852).
- 1-Acylglycerol => 1,2-Diacyl-sn-glycerol. 2,3-Dehydroacyl-CoA + 1-Acylglycerol <=> CoA + 1,2-Diacyl-sn-glycerol (R03756, EC 2.3.1.22). Catalysed by 2-acylglycerol O-acyltransferase 3: MOGAT3; 2-acylglycerol O-acyltransferase 2: MOGAT2; 2-acylglycerol O-acyltransferase 1: MOGAT1; DGAT1/2-independent enzyme synthesizing storage lipids: TMEM68.
- Glycerone => Glycerone phosphate. ATP + Glycerone <=> ADP + Glycerone phosphate (R01011, EC 2.7.1.29). Catalysed by triose/dihydroxyacetone kinase / FAD-AMP lyase (cyclizing): TKFC (102760581).
- Glycerol <=> D-Glyceraldehyde. Glycerol + NAD+ <=> D-Glyceraldehyde + NADH + H+ (R01036, EC 1.1.1.21). Catalysed by aldehyde reductase: AKR1B1 (102753092), AKR1B10 (102772161).
- D-Glyceraldehyde <=> D-Glycerate. D-Glyceraldehyde + NAD+ + H2O <=> D-Glycerate + NADH + H+ (R01752, EC 1.2.1.3). Catalysed by aldehyde dehydrogenase (NAD+): ALDH2 (102755288), ALDH16A1 (102763606), ALDH3A2 (102769497), ALDH1B1 (102774541); aldehyde dehydrogenase family 9 member A1: ALDH9A1 (102768395); aldehyde dehydrogenase family 7 member A1: ALDH7A1 (102754535).
- D-Glycerate => 2-Phospho-D-glycerate. D-Glycerate + ATP <=> 2-Phospho-D-glycerate + ADP (R08572, EC 2.7.1.165). Catalysed by glycerate 2-kinase: GLYCTK (102768474).
- Glycerol <=> D-Glyceraldehyde. Glycerol + NADP+ <=> D-Glyceraldehyde + NADPH + H+ (R01041, EC 1.1.1.2, 1.1.1.21). Catalysed by alcohol dehydrogenase (NADP+): AKR1A1 (102763234); aldehyde reductase: AKR1B1, AKR1B10.

The pathway described above: Glycerolipid metabolism - Myotis davidii (David's myotis)
KEGG pathway myd00561
Class: Metabolism > Lipid metabolism

## Modules complete in this genome
- Acylglycerol degradation (M00098)
- Triacylglycerol biosynthesis (M00089)
